LXRs regulate gene expression linked to cholesterol transport and efflux

Organism: Danio rerio
Source: Reactome R-DRE-9029569

Inferred computationally, by protein orthology, from the curated human pathway; names of forms and residue numbers follow that pathway's proteins.

Evidence (PubMed): 11149950, 20736082, 27669666, 12032151, 8878485, 23790976, 19481530, 22508840, 19837721, 10968783

Part of: LXR-mediated signaling

Steps (the source gives no order):

1. NR1H2 binds ABCA1
Equation: NR1H2:RXRA [cytosol] + abca1a [plasma membrane] → NR1H2:RXRA:ABCA1 [plasma membrane]
Where:
  NR1H2:RXRA = complex of nr1h3, RXRA (rxraa)
  NR1H2:RXRA:ABCA1 = complex of abca1a, nr1h3, RXRA (rxraa)
Evidence (PubMed): 18782758, 21507939

2. NCOA1 binds the ABCA1gene:LXR:RXR:LXR ligands complex
Equation: ABCA1gene:NR1H2,3:RXR:NR1H2,3 ligands + NCOA1 → NCOA1:NR1H2,3:RXR:NR1H2,3 ligand:ABCA1 gene
Compartment: nucleoplasm
Where:
  ABCA1gene:NR1H2,3:RXR:NR1H2,3 ligands = complex of LXR:RXR, Ghost homologue of ABCA1 gene, LXR ligand
  LXR:RXR = any of NR1H2:RXRA, NR1H3:RXRB, NR1H3:RXRA
  NR1H3:RXRB = complex of NR1H3-1, rxrba
  NR1H3:RXRA = complex of NR1H3-1, RXRA (rxraa)
  LXR ligand = any of 24(S),25-EC, 22R-hydroxycholesterol, Cerebrosterol, 27-OH-CHOL
  24(S),25-EC = 24(S),25-epoxycholesterol
  22R-hydroxycholesterol = (22R)-22-hydroxycholesterol
  Cerebrosterol = (24S)-24-hydroxycholesterol
  27-OH-CHOL = (25R)-cholest-5-ene-3beta,26-diol
  NCOA1:NR1H2,3:RXR:NR1H2,3 ligand:ABCA1 gene = complex of ABCA1gene:NR1H2,3:RXR:NR1H2,3 ligands, NCOA1
Evidence (PubMed): 19701241, 9199332, 12805412, 14764426, 19481530, 11559745

Members (5): abca1a, ncoa1, nr1h3, rxraa, rxrba